Molybdopterin biosynthesis in Saccharothrix variisporea

Class: Cofactor biosynthesis. Proteins placed by automatic annotation (unreviewed entries).

Member: molybdopterin molybdotransferase (EC 2.10.1.1). Genes: DFJ66_4107 (A0A495X8Q0), DFJ66_4356 (A0A495XHL7)
  adenylyl-molybdopterin + molybdate = Mo-molybdopterin + AMP + H(+) [RHEA:35047]
Member: GTP 3',8-cyclase (EC 4.1.99.22). Genes: moaA (DFJ66_4302, A0A495XD35)
  GTP + AH2 + S-adenosyl-L-methionine = (8S)-3',8-cyclo-7,8-dihydroguanosine 5'-triphosphate + 5'-deoxyadenosine + L-methionine + A + H(+) [RHEA:49576]
Member: cyclic pyranopterin monophosphate synthase (EC 4.6.1.17). Genes: moaC (DFJ66_4315, A0A495XHH5)
  (8S)-3',8-cyclo-7,8-dihydroguanosine 5'-triphosphate = cyclic pyranopterin phosphate + diphosphate [RHEA:49580]
Other members. Genes: DFJ66_4314 (A0A495XAM5)
